L-lysine biosynthesis via DAP pathway in Schumannella luteola

Class: Amino-acid biosynthesis. Proteins placed by automatic annotation (unreviewed entries).

Sub-pathway: (S)-tetrahydrodipicolinate from L-aspartate
Step 1 of 4: aspartate kinase (EC 2.7.2.4). Genes: BJ979_001242 (A0A852Y6N0)
  L-aspartate + ATP = 4-phospho-L-aspartate + ADP [RHEA:23776]
Step 2 of 4: aspartate-semialdehyde dehydrogenase (EC 1.2.1.11). Genes: asd (BJ979_001245, A0A852YLJ6)
  L-aspartate 4-semialdehyde + phosphate + NADP(+) = 4-phospho-L-aspartate + NADPH + H(+) [RHEA:24284]
Step 3 of 4: 4-hydroxy-tetrahydrodipicolinate synthase (EC 4.3.3.7). Genes: dapA (BJ979_002909, A0A852YCN2)
  L-aspartate 4-semialdehyde + pyruvate = (2S,4S)-4-hydroxy-2,3,4,5-tetrahydrodipicolinate + H2O + H(+) [RHEA:34171]

Sub-pathway: LL-2,6-diaminopimelate from (S)-tetrahydrodipicolinate (succinylase route)
Step 1 of 3: 2,3,4,5-tetrahydropyridine-2,6-dicarboxylate N-succinyltransferase (EC 2.3.1.117). Genes: dapD (BJ979_002113, A0A852YHW6)
  (S)-2,3,4,5-tetrahydrodipicolinate + succinyl-CoA + H2O = (S)-2-succinylamino-6-oxoheptanedioate + CoA [RHEA:17325]

Sub-pathway: DL-2,6-diaminopimelate from LL-2,6-diaminopimelate
Step 1 of 1: diaminopimelate epimerase (EC 5.1.1.7). Genes: dapF (BJ979_002895, A0A852YRD6)
  (2S,6S)-2,6-diaminopimelate = meso-2,6-diaminopimelate [RHEA:15393]

Sub-pathway: L-lysine from DL-2,6-diaminopimelate
Step 1 of 1: diaminopimelate decarboxylase (EC 4.1.1.20). Genes: lysA (BJ979_002273, A0A852YIA8)
  meso-2,6-diaminopimelate + H(+) = L-lysine + CO2 [RHEA:15101]
